Organism: Sequoiadendron giganteum
Source: MapMan bin assignment (PLAZA 5.0)

Genes assigned to this bin (2):
- SEGI_00077
- SEGI_29124

MapMan bin: Protein biosynthesis > ribosome biogenesis > small ribosomal subunit (SSU) > SSU proteome > component RPS26
Identifier: 17.1.3.1.27
Parent bin: Protein biosynthesis > ribosome biogenesis > small ribosomal subunit (SSU) > SSU proteome
